Organism: Fusarium graminearum PH-1. Proteins placed by automatic annotation (unreviewed entries).

Member: tRNA (guanine(46)-N(7))-methyltransferase (EC 2.1.1.33). Genes: TRM8 (FGRAMPH1_01T27475, A0A1C3YLQ0)
  guanosine(46) in tRNA + S-adenosyl-L-methionine = N(7)-methylguanosine(46) in tRNA + S-adenosyl-L-homocysteine [RHEA:42708]
Other members. Genes: FGRAMPH1_01T23277 (A0A098DRZ5)

Pathway: N(7)-methylguanine-tRNA biosynthesis (trna modification) in Fusarium graminearum PH-1.
